Asparagine biosynthesis III

Organism: Arabidopsis thaliana
Source: Plant Reactome R-ATH-1119354; GO: L-asparagine biosynthetic process (GO:0070981)

Inferred computationally, by protein orthology, from the curated rice pathway; names of forms and residue numbers follow that pathway's proteins.

Parent pathway: Amino acid biosynthesis

Steps (the source gives no order):

(1) Formation of L-Asn catalyzed by asparagine synthase
Equation: L-Gln + L-Asp + ATP + H2O → PPi + L-Glu + L-Asn + AMP
Compartment: cytosol
Catalysed by: Homologues of asparagine synthetase, asparagine synthase (glutamine-hydrolyzing) activity (EC 6.3.5.4)
Where:
  L-Gln = L-glutamine zwitterion
  L-Asp = L-aspartate(1-)
  L-Glu = L-glutamate(1-)
  L-Asn = L-asparagine zwitterion
  Homologues of asparagine synthetase = any of ASN3, ASN2
Follows, from another pathway: Aspartate aminotransferase (in Aspartate biosynthesis I)

(2) Aspartate--ammonia ligase
Equation: L-Asp + NH3 + ATP → PPi + L-Asn + AMP
Compartment: cytosol
Catalysed by: Homologues of asparagine synthetase, aspartate-ammonia ligase activity (EC 6.3.1.1)

Members (2): ASN2, ASN3